Pathway: RNA polymerase - Paenibacillus rhizovicinus
KEGG pathway prz03020
Organism: Paenibacillus rhizovicinus (Prokaryotes > Bacteria > Bacilli > Paenibacillus)
The steps and any description are KEGG's general ones. This genome's genes are matched to them by orthology.
Class: Genetic Information Processing > Transcription

## Genes
* GZH47_19005: DNA-directed RNA polymerase subunit alpha [K03040; EC 2.7.7.6]
* rpoB (GZH47_18825): DNA-directed RNA polymerase subunit beta [K03043; EC 2.7.7.6]
* rpoC (GZH47_18830): DNA-directed RNA polymerase subunit beta' [K03046; EC 2.7.7.6]
* GZH47_14970: DNA-directed RNA polymerase subunit delta [K03048]
* GZH47_28785: DNA-directed RNA polymerase subunit omega [K03060; EC 2.7.7.6]
